Protoporphyrin-IX biosynthesis in Cellulosimicrobium funkei

Class: Porphyrin-containing compound metabolism. Proteins placed by automatic annotation (unreviewed entries).

Sub-pathway: 5-aminolevulinate from L-glutamyl-tRNA(Glu)
Step 1 of 2: glutamyl-tRNA reductase (EC 1.2.1.70). Genes: hemA (FB00_05450, A0A0H2KRD4), hemA (E1O70_06795, A0A4Y8R377)
  (S)-4-amino-5-oxopentanoate + tRNA(Glu) + NADP(+) = L-glutamyl-tRNA(Glu) + NADPH + H(+) [RHEA:12344]
Step 2 of 2: glutamate-1-semialdehyde 2,1-aminomutase (EC 5.4.3.8). Genes: hemL (FB00_05420, A0A0H2L6A2), hemL (E1O70_06765, A0A4Y8R4A8)
  (S)-4-amino-5-oxopentanoate = 5-aminolevulinate [RHEA:14265]

Sub-pathway: coproporphyrinogen-III from 5-aminolevulinate
Step 1 of 4: porphobilinogen synthase (EC 4.2.1.24). Genes: FB00_05425 (A0A0H2KRC9), hemB (E1O70_06770, A0A4Y8R535)
  2 5-aminolevulinate = porphobilinogen + 2 H2O + H(+) [RHEA:24064]
Step 4 of 4: uroporphyrinogen decarboxylase (EC 4.1.1.37). Genes: hemE (E1O70_06790, A0A4Y8R3R0)
  uroporphyrinogen III + 4 H(+) = coproporphyrinogen III + 4 CO2 [RHEA:19865]

Not placed at a step:
Other members. Genes: FB00_05445 (A0A0H2L6A4)
